# Glycolysis / Gluconeogenesis - Dryobates pubescens (Downy woodpecker)
KEGG pathway dpub00010
Organism: Dryobates pubescens (Downy woodpecker) (Eukaryotes > Animals > Birds > other Telluraves)
Derived from the reference map by orthology, which does not show that the pathway is active here.
Class: Metabolism > Carbohydrate metabolism

Glycolysis is the process of converting glucose into pyruvate and generating small amounts of ATP (energy) and NADH (reducing power). It is a central pathway that produces important precursor metabolites: six-carbon compounds of glucose-6P and fructose-6P and three-carbon compounds of glycerone-P, glyceraldehyde-3P, glycerate-3P, phosphoenolpyruvate, and pyruvate. Acetyl-CoA, another important precursor metabolite, is produced by oxidative decarboxylation of pyruvate. When the enzyme genes of this pathway are examined in completely sequenced genomes, the reaction steps of three-carbon compounds from glycerone-P to pyruvate form a conserved core module, which is found in almost all organisms and which sometimes contains operon structures in bacterial genomes. Gluconeogenesis is a synthesis pathway of glucose from noncarbohydrate precursors. It is essentially a reversal of glycolysis with minor variations of alternative paths.

Glycolysis (Embden-Meyerhof pathway), glucose => pyruvate (module M00001, complete in this genome)
Step 1: alpha-D-Glucose => alpha-D-Glucose 6-phosphate. ATP + alpha-D-Glucose <=> ADP + alpha-D-Glucose 6-phosphate (R01786, EC 2.7.1.1, 2.7.1.2). Catalysed by hexokinase: HK1 (104298688), HKDC1 (104298689), HK3 (104303992), HK2 (104309449); glucokinase: GCK (104305272). Alternatively: alpha-D-Glucose + ADP <=> alpha-D-Glucose 6-phosphate + AMP (R09085, EC 2.7.1.147). Catalysed by ADP-dependent glucokinase: ADPGK (104306071).
Step 2: alpha-D-Glucose 6-phosphate <=> D-Fructose 6-phosphate (R13199, EC 5.3.1.9). Catalysed by glucose-6-phosphate isomerase: GPI (104302260).
Step 3: D-Fructose 6-phosphate => D-Fructose 1,6-bisphosphate. ATP + D-Fructose 6-phosphate <=> ADP + D-Fructose 1,6-bisphosphate (R00756, EC 2.7.1.11). Catalysed by 6-phosphofructokinase 1: PFKP (104297056), PFKL (104302394).
Step 4: D-Fructose 1,6-bisphosphate <=> Glycerone phosphate + D-Glyceraldehyde 3-phosphate (R01068, EC 4.1.2.13). Catalysed by fructose-bisphosphate aldolase, class I: ALDOC (104302768), ALDOB (104304804).
Step 5: Glycerone phosphate <=> D-Glyceraldehyde 3-phosphate. D-Glyceraldehyde 3-phosphate <=> Glycerone phosphate (R01015, EC 5.3.1.1). Catalysed by triosephosphate isomerase (TIM): TPI1 (104299451).
Step 6: D-Glyceraldehyde 3-phosphate <=> 3-Phospho-D-glyceroyl phosphate. D-Glyceraldehyde 3-phosphate + Orthophosphate + NAD+ <=> 3-Phospho-D-glyceroyl phosphate + NADH + H+ (R01061, EC 1.2.1.12). Catalysed by glyceraldehyde 3-phosphate dehydrogenase (phosphorylating): GAPDH (104299496).
Step 7: 3-Phospho-D-glyceroyl phosphate <=> 3-Phospho-D-glycerate. ATP + 3-Phospho-D-glycerate <=> ADP + 3-Phospho-D-glyceroyl phosphate (R01512, EC 2.7.2.3). Catalysed by phosphoglycerate kinase: PGK1 (104300141).
Step 8: 3-Phospho-D-glycerate <=> 2-Phospho-D-glycerate. 2-Phospho-D-glycerate <=> 3-Phospho-D-glycerate (R01518, EC 5.4.2.11). Catalysed by 2,3-bisphosphoglycerate-dependent phosphoglycerate mutase: PGAM1 (104307149); bisphosphoglycerate/phosphoglycerate mutase: BPGM (104304682).
Step 9: 2-Phospho-D-glycerate <=> Phosphoenolpyruvate. 2-Phospho-D-glycerate <=> Phosphoenolpyruvate + H2O (R00658, EC 4.2.1.11). Catalysed by enolase 1/2/3: ENO2 (104299452), ENO1 (104305865); enolase 4: ENO4 (104299175).
Step 10: Phosphoenolpyruvate => Pyruvate. ATP + Pyruvate <=> ADP + Phosphoenolpyruvate (R00200, EC 2.7.1.40). Catalysed by pyruvate kinase: PKM (104297178).

Gluconeogenesis, oxaloacetate => fructose-6P (module M00003, complete in this genome)
Step 1: Oxaloacetate => Phosphoenolpyruvate. GTP + Oxaloacetate <=> GDP + Phosphoenolpyruvate + CO2 (R00431, EC 4.1.1.32). Catalysed by phosphoenolpyruvate carboxykinase (GTP): PCK1 (104302647). Alternatively: ITP + Oxaloacetate <=> IDP + Phosphoenolpyruvate + CO2 (R00726, EC 4.1.1.32). Catalysed by phosphoenolpyruvate carboxykinase (GTP): PCK1.
Step 2: Phosphoenolpyruvate <=> 2-Phospho-D-glycerate. Reaction R00658 (ENO2, ENO1, ENO4), as in step 9 of module M00001.
Step 3: 2-Phospho-D-glycerate <=> 3-Phospho-D-glycerate. Reaction R01518 (PGAM1, BPGM), as in step 8 of module M00001.
Step 4: 3-Phospho-D-glycerate <=> 3-Phospho-D-glyceroyl phosphate. Reaction R01512 (PGK1), as in step 7 of module M00001.
Step 5: 3-Phospho-D-glyceroyl phosphate <=> D-Glyceraldehyde 3-phosphate. Reaction R01061 (GAPDH), as in step 6 of module M00001.
Step 6: D-Glyceraldehyde 3-phosphate <=> Glycerone phosphate. Reaction R01015 (TPI1), as in step 5 of module M00001.
Step 7: Glycerone phosphate + D-Glyceraldehyde 3-phosphate <=> D-Fructose 1,6-bisphosphate. Reaction R01068 (ALDOC, ALDOB), as in step 4 of module M00001.
Step 8: D-Fructose 1,6-bisphosphate => D-Fructose 6-phosphate. D-Fructose 1,6-bisphosphate + H2O <=> D-Fructose 6-phosphate + Orthophosphate (R00762, EC 3.1.3.11). Catalysed by fructose-1,6-bisphosphatase I: 104298784, 104298793.

Pyruvate oxidation, pyruvate => acetyl-CoA (module M00307, complete in this genome)
Step 1: Pyruvate + Thiamin diphosphate => 2-(alpha-Hydroxyethyl)thiamine diphosphate. Pyruvate + Thiamin diphosphate <=> 2-(alpha-Hydroxyethyl)thiamine diphosphate + CO2 (R00014, EC 1.2.4.1). Catalysed by pyruvate dehydrogenase E1 component subunit alpha: PDHA1 (104300478); pyruvate dehydrogenase E1 component subunit beta: PDHB (104305137).
Step 2: 2-(alpha-Hydroxyethyl)thiamine diphosphate + Enzyme N6-(lipoyl)lysine <=> [Dihydrolipoyllysine-residue acetyltransferase] S-acetyldihydrolipoyllysine + Thiamin diphosphate (R03270, EC 1.2.4.1). Catalysed by pyruvate dehydrogenase E1 component subunit alpha: PDHA1; pyruvate dehydrogenase E1 component subunit beta: PDHB.
Step 3: [Dihydrolipoyllysine-residue acetyltransferase] S-acetyldihydrolipoyllysine <=> Acetyl-CoA + Enzyme N6-(dihydrolipoyl)lysine. Acetyl-CoA + Enzyme N6-(dihydrolipoyl)lysine <=> CoA + [Dihydrolipoyllysine-residue acetyltransferase] S-acetyldihydrolipoyllysine (R02569, EC 2.3.1.12). Catalysed by pyruvate dehydrogenase E2 component (dihydrolipoyllysine-residue acetyltransferase): DLAT (104300093).
  Alternative to steps 1-3: Pyruvate => Acetyl-CoA. Pyruvate + CoA + NAD+ <=> Acetyl-CoA + CO2 + NADH + H+ (R00209, EC 1.2.1.104). Catalysed by pyruvate dehydrogenase E1 component subunit alpha: PDHA1; pyruvate dehydrogenase E1 component subunit beta: PDHB; dihydrolipoyl dehydrogenase: DLD (104308930); pyruvate dehydrogenase E2 component (dihydrolipoyllysine-residue acetyltransferase): DLAT.
Step 4: Enzyme N6-(dihydrolipoyl)lysine <=> Enzyme N6-(lipoyl)lysine. Enzyme N6-(dihydrolipoyl)lysine + NAD+ <=> Enzyme N6-(lipoyl)lysine + NADH + H+ (R07618, EC 1.8.1.4). Catalysed by dihydrolipoyl dehydrogenase: DLD.

Further reactions
  alpha-D-Glucose <=> beta-D-Glucose (R01602, EC 5.1.3.3). Catalysed by aldose 1-epimerase: GALM (104301305).
  beta-D-Glucose => beta-D-Glucose 6-phosphate. ATP + beta-D-Glucose <=> ADP + beta-D-Glucose 6-phosphate (R01600, EC 2.7.1.1, 2.7.1.2). Catalysed by hexokinase: HK1, HKDC1, HK3, HK2; glucokinase: GCK.
  beta-D-Glucose <=> beta-D-Glucose 6-phosphate. beta-D-Glucose + ADP <=> beta-D-Glucose 6-phosphate + AMP (R09086, EC 2.7.1.147). Catalysed by ADP-dependent glucokinase: ADPGK.
  alpha-D-Glucose 6-phosphate => alpha-D-Glucose. alpha-D-Glucose 6-phosphate + H2O <=> alpha-D-Glucose + Orthophosphate (R01788, EC 3.1.3.9). Catalysed by glucose-6-phosphatase: G6PC1 (104300561), G6PC2 (104304710), G6PC3 (104305640).
  alpha-D-Glucose 6-phosphate <=> beta-D-Glucose 6-phosphate (R02739, EC 5.3.1.9). Catalysed by glucose-6-phosphate isomerase: GPI.
  alpha-D-Glucose 6-phosphate <=> beta-D-Fructose 6-phosphate (R02740, EC 5.3.1.9). Catalysed by glucose-6-phosphate isomerase: GPI.
  3-Phospho-D-glyceroyl phosphate <=> 2,3-Bisphospho-D-glycerate (R01662, EC 5.4.2.4). Catalysed by bisphosphoglycerate/phosphoglycerate mutase: BPGM.
  2,3-Bisphospho-D-glycerate <=> 3-Phospho-D-glycerate. 2,3-Bisphospho-D-glycerate + Protein histidine <=> 3-Phospho-D-glycerate + Protein N(tau)-phospho-L-histidine (R01516, EC 5.4.2.11). Catalysed by bisphosphoglycerate/phosphoglycerate mutase: BPGM.
  2,3-Bisphospho-D-glycerate => 2-Phospho-D-glycerate. 2,3-Bisphospho-D-glycerate + H2O <=> 2-Phospho-D-glycerate + Orthophosphate (R09532, EC 3.1.3.80). Catalysed by multiple inositol-polyphosphate phosphatase / 2,3-bisphosphoglycerate 3-phosphatase: MINPP1 (104302462).
  Acetate => Acetyl-CoA. ATP + Acetate + CoA <=> AMP + Diphosphate + Acetyl-CoA (R00235, EC 6.2.1.1). Catalysed by acetyl-CoA synthetase: ACSS1 (104305199), 104308242, ACSS2 (104308988).
  Acetaldehyde <=> Acetate. Acetaldehyde + NAD+ + H2O <=> Acetate + NADH + H+ (R00710, EC 1.2.1.3). Catalysed by aldehyde dehydrogenase (NAD+): 104302807, ALDH3A2 (104302808), ALDH2 (104308419); aldehyde dehydrogenase family 9 member A1: ALDH9A1 (104301538); aldehyde dehydrogenase family 7 member A1: ALDH7A1 (104299619).
  Acetaldehyde <=> Acetate. Acetaldehyde + NADP+ + H2O <=> Acetate + NADPH + H+ (R00711, EC 1.2.1.5). Catalysed by aldehyde dehydrogenase (NAD(P)+): ALDH3B1 (104299763), 104299808.
  (S)-Lactate <=> Pyruvate. (S)-Lactate + NAD+ <=> Pyruvate + NADH + H+ (R00703, EC 1.1.1.27). Catalysed by L-lactate dehydrogenase: LDHB (104299431), 104299773.
  Ethanol <=> Acetaldehyde. Ethanol + NADP+ <=> Acetaldehyde + NADPH + H+ (R00746, EC 1.1.1.2). Catalysed by alcohol dehydrogenase (NADP+): AKR1A1 (104301633).
  Ethanol <=> Acetaldehyde. Ethanol + NAD+ <=> Acetaldehyde + NADH + H+ (R00754, EC 1.1.1.1). Catalysed by S-(hydroxymethyl)glutathione dehydrogenase / alcohol dehydrogenase: ADH5 (104301107); alcohol dehydrogenase 1/7: 104305247, 104305250.
  D-Glucose 1-phosphate <=> alpha-D-Glucose 6-phosphate (R00959, EC 5.4.2.2). Catalysed by phosphoglucomutase: PGM1 (104308768); phosphoglucomutase / phosphopentomutase: PGM2 (104296715).

Other genes on the map
  PDHX (104302566): pyruvate dehydrogenase protein X component, mitochondrial [K13997]

Compounds on the reference map, across all species
Pyruvate; Acetyl-CoA; D-Glucose; Acetate; Oxaloacetate; Thiamin diphosphate; Phosphoenolpyruvate; Acetaldehyde; D-Fructose 6-phosphate; D-Glucose 1-phosphate; Glycerone phosphate; D-Glyceraldehyde 3-phosphate; (S)-Lactate; 3-Phospho-D-glycerate; beta-D-Glucose; 3-Phospho-D-glyceroyl phosphate; alpha-D-Glucose; D-Fructose 1,6-bisphosphate; Ethanol; 2-Phospho-D-glycerate; alpha-D-Glucose 6-phosphate; 2,3-Bisphospho-D-glycerate; beta-D-Glucose 6-phosphate; Salicin; 2-(alpha-Hydroxyethyl)thiamine diphosphate; Arbutin; Arbutin 6-phosphate; Salicin 6-phosphate; Enzyme N6-(lipoyl)lysine; Enzyme N6-(dihydrolipoyl)lysine; [Dihydrolipoyllysine-residue acetyltransferase] S-acetyldihydrolipoyllysine

Modules complete in this genome
  Glycolysis, core module involving three-carbon compounds (M00002)
  Gluconeogenesis, oxaloacetate => fructose-6P (M00003)
  Glycolysis (Embden-Meyerhof pathway), glucose => pyruvate (M00001)
  Pyruvate oxidation, pyruvate => acetyl-CoA (M00307)

Related pathways
  Citrate cycle (TCA cycle); Pentose phosphate pathway; Starch and sucrose metabolism; Pyruvate metabolism; Propanoate metabolism
